Organism: Solanum tuberosum
Source: MapMan bin assignment (Mercator4 v7, UniTato)

Regulatory protein *(INP1) (1):
Soltu.DM.08G025330

Regulatory protein *(INP2) (1):
Soltu.DM.03G030830

Regulatory protein *(ELMOD-A/-B) (2):
Soltu.DM.01G030530, Soltu.DM.10G008230

MapMan bin: Plant reproduction > pollination and fertilization > pollen aperture formation
Identifier: 28.2.1
Parent bin: Plant reproduction > pollination and fertilization
Child terms with annotated genes: Plant reproduction > pollination and fertilization > pollen aperture formation > regulatory protein *(INP1) (1); Plant reproduction > pollination and fertilization > pollen aperture formation > regulatory protein *(INP2) (1); Plant reproduction > pollination and fertilization > pollen aperture formation > regulatory protein *(ELMOD-A/-B) (2)
